Amino Sugar and Nucleotide Sugar Metabolism I (SMP0446893)

Organism: Acidaminococcus intestini RyC-MR95
Category: Metabolite Pathway / Metabolic
Propagated by homology from SMP0000905

Summary:
The synthesis of amino sugars and nucleotide sugars starts with the phosphorylation of N-Acetylmuramic acid (MurNac) through its transport from the periplasmic space to the cytoplasm. Once in the cytoplasm, MurNac and water undergo a reversible reaction through a N-acetylmuramic acid 6-phosphate etherase, producing a D-lactic acid and N-Acetyl-D-Glucosamine 6-phosphate. This latter compound can also be introduced into the cytoplasm through a phosphorylating PTS permase in the inner membrane that allows for the transport of N-Acetyl-D-glucosamine from the periplasmic space. N-Acetyl-D-Glucosamine 6-phosphate can also be obtained from chitin dependent reactions. Chitin is hydrated through a bifunctional chitinase to produce chitobiose. This in turn gets hydrated by a beta-hexosaminidase to produce N-acetyl-D-glucosamine. The latter undergoes an atp dependent phosphorylation leading to the production of N-Acetyl-D-Glucosamine 6-phosphate. N-Acetyl-D-Glucosamine 6-phosphate is then be deacetylated in order to produce Glucosamine 6-phosphate through a N-acetylglucosamine-6-phosphate deacetylase. This compound can either be isomerized or deaminated into Beta-D-fructofuranose 6-phosphate through a glucosamine-fructose-6-phosphate aminotransferase and a glucosamine-6-phosphate deaminase respectively. Glucosamine 6-phosphate undergoes a reversible reaction to glucosamine 1 phosphate through a phosphoglucosamine mutase. This compound is then acetylated through a bifunctional protein glmU to produce a N-Acetyl glucosamine 1-phosphate. N-Acetyl glucosamine 1-phosphate enters the nucleotide sugar synthesis by reacting with UTP and hydrogen ion through a bifunctional protein glmU releasing pyrophosphate and a Uridine diphosphate-N-acetylglucosamine.This compound can either be isomerized into a UDP-N-acetyl-D-mannosamine or undergo a reaction with phosphoenolpyruvic acid through UDP-N-acetylglucosamine 1-carboxyvinyltransferase releasing a phosphate and a UDP-N-Acetyl-alpha-D-glucosamine-enolpyruvate. UDP-N-acetyl-D-mannosamine undergoes a NAD dependent dehydrogenation through a UDP-N-acetyl-D-mannosamine dehydrogenase, releasing NADH, a hydrogen ion and a UDP-N-Acetyl-alpha-D-mannosaminuronate, This compound is then used in the production of enterobacterial common antigens. UDP-N-Acetyl-alpha-D-glucosamine-enolpyruvate is reduced through a NADPH dependent UDP-N-acetylenolpyruvoylglucosamine reductase, releasing a NADP and a UDP-N-acetyl-alpha-D-muramate. The latter is also involved in the D-glutamine and D-glutamate metabolism.

Proteins:
Aspartokinase; Aspartate-semialdehyde dehydrogenase; 4-diphosphocytidyl-2-C-methyl-D-erythritol kinase; 4-hydroxy-tetrahydrodipicolinate synthase

Genes in the diagram:
BWX39_05025, asd, ispE, BWX39_07955, dapA

Compounds and other labels in the diagram:
Adenosine diphosphate; Adenosine triphosphate; Aspartate; Hydrogen Ion; L-2,3-Dihydrodipicolinate; L-Aspartate-semialdehyde; L-Aspartic acid; L-Aspartyl-4-phosphate; L-Homoserine; L-Threonine; NADP; NADPH; O-Phosphohomoserine; Phosphate; Pyruvic acid; Water

Reactions among these elements:
1. L-Aspartate-semialdehyde + Pyruvic acid <=> 2 Water + L-2,3-Dihydrodipicolinate; catalyst: 4-hydroxy-tetrahydrodipicolinate synthase
2. L-Aspartate-semialdehyde + Phosphate + NADP <= L-Aspartyl-4-phosphate + NADPH + Hydrogen Ion; catalyst: Aspartate-semialdehyde dehydrogenase